Organism: Massilia glaciei. Proteins placed by automatic annotation (unreviewed entries).

Sub-pathway: D-xylulose 5-phosphate from L-arabinose (bacterial route)
Step 1 of 3: L-arabinose isomerase (EC 5.3.1.4). Genes: araA (C7C56_014970, A0A2U2HJG6)
  beta-L-arabinopyranose = L-ribulose [RHEA:14821]

Pathway: L-arabinose degradation via L-ribulose (carbohydrate degradation) in Massilia glaciei.
